# Starch and sucrose metabolism - Pseudodesulfovibrio portus
KEGG pathway ppor00500
Organism: Pseudodesulfovibrio portus (Prokaryotes > Bacteria > Thermodesulfobacteriota > Pseudodesulfovibrio)
Derived from the reference map by orthology, which does not show that the pathway is active here.
Class: Metabolism > Carbohydrate metabolism

## Glycogen degradation, glycogen => glucose-6P (module M00855, partly present)
Step 1: Starch => D-Glucose 1-phosphate. Starch + Orthophosphate <=> Amylose + D-Glucose 1-phosphate (R02111, EC 2.4.1.1). Catalysed by glycogen phosphorylase/synthase: JCM14722_30360.
Step 2: D-Glucose 1-phosphate <=> D-Glucose 6-phosphate (R08639, EC 5.4.2.2). Catalysed by phosphomannomutase / phosphoglucomutase: JCM14722_30230.

## Further reactions
* D-Glucose 1-phosphate => UDP-glucose. UTP + D-Glucose 1-phosphate <=> Diphosphate + UDP-glucose (R00289, EC 2.7.7.9). Catalysed by UTP--glucose-1-phosphate uridylyltransferase: JCM14722_10170, galU (JCM14722_06480).
* UDP-glucose => Amylose. UDP-glucose + Amylose <=> UDP + Amylose (R00292, EC 2.4.1.11). Catalysed by glycogen phosphorylase/synthase: JCM14722_30360.
* D-Glucose 1-phosphate => CDP-glucose. CTP + D-Glucose 1-phosphate <=> Diphosphate + CDP-glucose (R00956, EC 2.7.7.33). Catalysed by glucose-1-phosphate cytidylyltransferase: JCM14722_04490.
* D-Glucose 6-phosphate <=> D-Fructose 6-phosphate (R00771, EC 5.3.1.9). Catalysed by glucose-6-phosphate isomerase: pgi (JCM14722_20510).
* UDP-glucose + D-Glucose 6-phosphate => alpha,alpha'-Trehalose 6-phosphate. UDP-glucose + alpha-D-Glucose 6-phosphate <=> UDP + alpha,alpha'-Trehalose 6-phosphate (R02737, EC 2.4.1.15). Catalysed by trehalose 6-phosphate synthase: JCM14722_23370.
* Starch <=> Dextrin + Maltose (R02112, EC 3.2.1.1). Catalysed by alpha-amylase: JCM14722_30370.
* Maltodextrin => Maltose. Maltodextrin + H2O <=> Maltose (R11262, EC 3.2.1.1). Catalysed by alpha-amylase: JCM14722_30370.
* D-Fructose => D-Fructose 6-phosphate. ATP + D-Fructose <=> ADP + D-Fructose 6-phosphate (R00760, EC 2.7.1.4). Catalysed by fructokinase: JCM14722_15370.
